Coenzyme A biosynthesis in Methylomonas koyamae

Class: Cofactor biosynthesis. Proteins placed by automatic annotation (unreviewed entries).

Sub-pathway: CoA from (R)-pantothenate
Step 1 of 5: pantothenate kinase (EC 2.7.1.33). Genes: coaX (A1355_16200, A0A177N2C1)
  (R)-pantothenate + ATP = (R)-4'-phosphopantothenate + ADP + H(+) [RHEA:16373]
Step 3 of 5: phosphopantothenoylcysteine decarboxylase (EC 4.1.1.36); phosphopantothenate--cysteine ligase (CTP) (EC 6.3.2.5). Genes: coaBC (A1355_12605, A0A177N9B4)
  N-[(R)-4-phosphopantothenoyl]-L-cysteine + H(+) = (R)-4'-phosphopantetheine + CO2 [RHEA:16793]
  (R)-4'-phosphopantothenate + L-cysteine + CTP = N-[(R)-4-phosphopantothenoyl]-L-cysteine + CMP + diphosphate + H(+) [RHEA:19397]
Step 4 of 5: pantetheine-phosphate adenylyltransferase (EC 2.7.7.3). Genes: coaD (A1355_05430, A0A177NL29)
  (R)-4'-phosphopantetheine + ATP + H(+) = 3'-dephospho-CoA + diphosphate [RHEA:19801]
Step 5 of 5: dephospho-CoA kinase (EC 2.7.1.24). Genes: coaE (A1355_12210, A0A177N9J5)
  3'-dephospho-CoA + ATP = ADP + CoA + H(+) [RHEA:18245]
